Arachidonate production from DAG

Organism: Bos taurus
Source: Reactome R-BTA-426048; GO: arachidonate metabolic process (GO:0019369)

Inferred computationally, by protein orthology, from the curated human pathway; names of forms and residue numbers follow that pathway's proteins.

Part of: Effects of PIP2 hydrolysis

PMID: 6788766, 7295321, 11588122, 3102469

Steps, following the curated links (steps without a link are placed after those that make their inputs):

(1) DAG is metabolized by DAGL to 2-AG
DAG -> Fatty Acid + 2AG
Compartment: plasma membrane
Catalyst: Diacylglycerol lipase, monoacylglycerol lipase activity (EC 3.1.1.23)
Where:
  DAG = 1,2-diacyl-sn-glycerol
  2AG = 2-arachidonoylglycerol
  Diacylglycerol lipase = any of DAGLA, DAGLB
PMID: 19126434, 10348910
Follows, from another pathway: PLC-beta hydrolyses PIP2 to DAG and IP3 (in G alpha (q) signalling events); PLC beta-mediated PIP2 hydrolysis (in G beta:gamma signalling through PLC beta); PLC gamma 2-mediated PIP2 hydrolysis (in GPVI-mediated activation cascade)
Next: step 2

(2) 2-AG hydrolysis to arachidonate by MAGL
H2O [cytosol] + 2AG [plasma membrane] -> AA [plasma membrane] + Glycerol [cytosol] + H+ [cytosol]
Catalyst: MGLL [plasma membrane], monoacylglycerol lipase activity (EC 3.1.1.23)
Where:
  AA = arachidonate
PMID: 16116451, 7295321, 11470505, 18096503

(3) ABHD6,12 hydrolyse 3AG
H2O [cytosol] + 3AG [plasma membrane] -> AA [plasma membrane] + Glycerol [cytosol] + H+ [cytosol]
Catalyst: ABHD6,12 [plasma membrane], monoacylglycerol lipase activity (EC 3.1.1.23)
Where:
  3AG = 3-arachidonoyl-sn-glycerol
  ABHD6,12 = any of ABHD12, ABHD6
PMID: 21418147, 22969151

Participating genes (5): ABHD12, ABHD6, DAGLA, DAGLB, MGLL